Organism: Lotus japonicus
Source: MapMan bin assignment (MapMan store resource 543)

Genes assigned to this bin (1):
- lotjagi1g1v0611100

MapMan bin: Chromatin organisation > DNA methylation > RNA-directed DNA methylation (RdDM) pathway > RNA polymerase-IV/V auxiliary factor (RDM4)
Identifier: 12.5.1.5
Parent bin: Chromatin organisation > DNA methylation > RNA-directed DNA methylation (RdDM) pathway
